L-isoleucine biosynthesis in Basilea psittacipulmonis DSM 24701

Class: Amino-acid biosynthesis. Proteins placed by automatic annotation (unreviewed entries).

Sub-pathway: 2-oxobutanoate from L-threonine
Step 1 of 1: threonine ammonia-lyase (EC 4.3.1.19). Genes: ilvA (IX83_01260, A0A077DFI7)
  L-threonine = 2-oxobutanoate + NH4(+) [RHEA:22108]

Sub-pathway: L-isoleucine from 2-oxobutanoate
Step 1 of 4: acetolactate synthase (EC 2.2.1.6). Genes: IX83_07535 (A0A077DE99), IX83_07540 (A0A077DG62)
  2 pyruvate + H(+) = (2S)-2-acetolactate + CO2 [RHEA:25249]
Step 2 of 4: ketol-acid reductoisomerase (NADP(+)) (EC 1.1.1.86); ketol-acid reductoisomerase [NAD(P)(+)] (EC 1.1.1.383). Genes: ilvC (IX83_07530, A0A077DEK5)
  (2R)-2,3-dihydroxy-3-methylbutanoate + NADP(+) = (2S)-2-acetolactate + NADPH + H(+) [RHEA:22068]
  (2R,3R)-2,3-dihydroxy-3-methylpentanoate + NADP(+) = (S)-2-ethyl-2-hydroxy-3-oxobutanoate + NADPH + H(+) [RHEA:13493]
Step 3 of 4: dihydroxy-acid dehydratase (EC 4.2.1.9). Genes: ilvD (IX83_02120, A0A077DBS3)
  (2R)-2,3-dihydroxy-3-methylbutanoate = 3-methyl-2-oxobutanoate + H2O [RHEA:24809]
  (2R,3R)-2,3-dihydroxy-3-methylpentanoate = (S)-3-methyl-2-oxopentanoate + H2O [RHEA:27694]
